Isopentenyl diphosphate biosynthesis via DXP pathway in Streptomyces calidiresistens

Class: Isoprenoid biosynthesis. Proteins placed by automatic annotation (unreviewed entries).

Sub-pathway: isopentenyl diphosphate from 1-deoxy-D-xylulose 5-phosphate
Step 1 of 6: 1-deoxy-D-xylulose-5-phosphate reductoisomerase (EC 1.1.1.267). Genes: dxr (FOE67_13800, A0A7W3XX48)
  2-C-methyl-D-erythritol 4-phosphate + NADP(+) = 1-deoxy-D-xylulose 5-phosphate + NADPH + H(+) [RHEA:13717]
Step 2 of 6: 2-C-methyl-D-erythritol 4-phosphate cytidylyltransferase (EC 2.7.7.60). Genes: ispD (FOE67_16515, A0A7W3T524), ispD (FOE67_12000, A0A7W3XWL9)
  2-C-methyl-D-erythritol 4-phosphate + CTP + H(+) = 4-CDP-2-C-methyl-D-erythritol + diphosphate [RHEA:13429]
Step 3 of 6: 4-(cytidine 5'-diphospho)-2-C-methyl-D-erythritol kinase (EC 2.7.1.148). Genes: ispE (FOE67_21220, A0A7W3T6R8)
  4-CDP-2-C-methyl-D-erythritol + ATP = 4-CDP-2-C-methyl-D-erythritol 2-phosphate + ADP + H(+) [RHEA:18437]
Step 4 of 6: 2-C-methyl-D-erythritol 2,4-cyclodiphosphate synthase (EC 4.6.1.12). Genes: ispF (FOE67_16520, A0A7W3T516)
  4-CDP-2-C-methyl-D-erythritol 2-phosphate = 2-C-methyl-D-erythritol 2,4-cyclic diphosphate + CMP [RHEA:23864]
Step 5 of 6: (E)-4-hydroxy-3-methylbut-2-enyl-diphosphate synthase (flavodoxin) (EC 1.17.7.3). Genes: ispG (FOE67_13810, A0A7W3T4L6)
  (2E)-4-hydroxy-3-methylbut-2-enyl diphosphate + oxidized [flavodoxin] + H2O + 2 H(+) = 2-C-methyl-D-erythritol 2,4-cyclic diphosphate + reduced [flavodoxin] [RHEA:43604]
Step 6 of 6: 4-hydroxy-3-methylbut-2-enyl diphosphate reductase (EC 1.17.7.4). Genes: ispH (FOE67_24525, A0A7W3T7U6)
  isopentenyl diphosphate + 2 oxidized [2Fe-2S]-[ferredoxin] + H2O = (2E)-4-hydroxy-3-methylbut-2-enyl diphosphate + 2 reduced [2Fe-2S]-[ferredoxin] + 2 H(+) [RHEA:24488]
  dimethylallyl diphosphate + 2 oxidized [2Fe-2S]-[ferredoxin] + H2O = (2E)-4-hydroxy-3-methylbut-2-enyl diphosphate + 2 reduced [2Fe-2S]-[ferredoxin] + 2 H(+) [RHEA:24825]
